Organism: Solanum tuberosum
Source: MapMan bin assignment (Mercator4 v7, UniTato)

Genes assigned to this bin (2):
- Soltu.DM.05G020620
- Soltu.DM.01G031460

MapMan bin: 14 > 5 > 2 > 11
Identifier: 14.5.2.11
Parent bin: RNA biosynthesis > DNA-binding transcriptional regulation > zinc-coordinating DNA-binding domain
